Protein biosynthesis > ribosome biogenesis > small ribosomal subunit (SSU) > SSU proteome > component RPS27a
Avicennia marina, MapMan bin assignment (PLAZA 5.0)

Identifier: 17.1.3.1.29
Parent bin: Protein biosynthesis > ribosome biogenesis > small ribosomal subunit (SSU) > SSU proteome

Genes assigned to this bin (2):
- MSTRG.18068
- MSTRG.15098
